Organism: Herbinix luporum. Proteins placed by automatic annotation (unreviewed entries).

Sub-pathway: chorismate from D-erythrose 4-phosphate and phosphoenolpyruvate
Step 1 of 7: 3-deoxy-7-phosphoheptulonate synthase (EC 2.5.1.54). Genes: SD1D_1078 (A0A0K8J5J0)
  D-erythrose 4-phosphate + phosphoenolpyruvate + H2O = 7-phospho-2-dehydro-3-deoxy-D-arabino-heptonate + phosphate [RHEA:14717]
Step 2 of 7: 3-dehydroquinate synthase (EC 4.2.3.4). Genes: aroB (SD1D_1159, A0A0K8J5G6)
  7-phospho-2-dehydro-3-deoxy-D-arabino-heptonate = 3-dehydroquinate + phosphate [RHEA:21968]
Step 3 of 7: 3-dehydroquinate dehydratase (EC 4.2.1.10). Genes: aroQ (SD1D_1741, A0A0K8J6P4)
  3-dehydroquinate = 3-dehydroshikimate + H2O [RHEA:21096]
Step 5 of 7: shikimate kinase (EC 2.7.1.71). Genes: aroK (SD1D_2080, A0A0K8J7H9), aroK (SD1D_1742, A0A0K8J7J8)
  shikimate + ATP = 3-phosphoshikimate + ADP + H(+) [RHEA:13121]
Step 6 of 7: 3-phosphoshikimate 1-carboxyvinyltransferase (EC 2.5.1.19). Genes: aroA (SD1D_0629, A0A0K8J3X6)
  3-phosphoshikimate + phosphoenolpyruvate = 5-O-(1-carboxyvinyl)-3-phosphoshikimate + phosphate [RHEA:21256]
Step 7 of 7: chorismate synthase (EC 4.2.3.5). Genes: aroC (SD1D_0714, A0A0K8J460)
  5-O-(1-carboxyvinyl)-3-phosphoshikimate = chorismate + phosphate [RHEA:21020]

Pathway: chorismate biosynthesis (metabolic intermediate biosynthesis) in Herbinix luporum.
